Organism: Veillonella parvula DSM 2008, genome GCF_000024945.1 (Negativicutes); 7 of 9 orthologous groups of one pathway present.

- SecA, Preprotein translocase subunit SecA (COG0653): VPAR_RS04035 (WP_012864271.1, 811 aa)
- SecE, Preprotein translocase subunit SecE (COG0690): VPAR_RS07700 (WP_004693531.1, 73 aa)
- SecG, Protein translocase subunit SecG (COG1314): VPAR_RS05105 (WP_004695991.1, 78 aa)
- SecY, Preprotein translocase subunit SecY (COG0201): VPAR_RS07515 (WP_012864761.1, 420 aa)
- Srp, Signal recognition particle GTPase Srp/Ffh (COG0541): VPAR_RS02910 (WP_012864101.1, 450 aa)
- FtsY, Signal recognition particle GTPase FtsY (COG0552): VPAR_RS03575 (WP_004693455.1, 311 aa)
- YidC, Membrane protein insertase Oxa1/YidC/SpoIIIJ (COG0706): VPAR_RS09460 (WP_012865046.1, 221 aa)
Not found in this genome: SecB (COG1952), Oxa1 (COG1422)

Pathway or system: Sec pathway.
